Exchange and demand reactions in Celeribacter neptunius DSM 26471
Subsystem of EMBL GEMs Celeribacter neptunius DSM 26471, a genome-scale metabolic model of Celeribacter neptunius DSM 26471. It holds 163 reactions.

Boundary reactions, extracellular space, both ways: (S)-Propane-1,2-diol; D-Glucose; H2O; 2',3'-Cyclic AMP; 2',3'-Cyclic CMP; 2',3'-Cyclic GMP; 2',3'-Cyclic UMP; H+; 3,4-Dihydroxy-trans-cinnamate; L-Leucine; 3'-AMP; 3'-cmp; 3'-GMP; 3 Hydroxyphenylacetic acid; 3-Methylbutanoic acid; 3'-UMP; 4-Aminobenzoate; 4-Hydroxybenzaldehyde; L-Alanine; Chloride; L-alanine-D-glutamate-meso-2,6-diaminoheptanedioate-D-alanine; Dextrin; L Arabinitol; 4-Aminobutanoate; Acetaldehyde; Acetate; Choline; Phosphate; Ammonium; Adenine; Agmatine; L-Asparagine; D-Alanine; L-Glutamine; Glycine; L-Serine; L-Threonine; L-Arginine; Cys-Gly; Maltose; N-Acetyl-D-glucosamine(anhydrous)N-Acetylmuramic acid; D Arabinose; Fe3+; L-Lysine; Ornithine; Potassium; Methanol; R R 2 3 Butanediol; Butanesulfonate; Butyrate (n-C4:0); Benzoate; Calcium; Choline sulfate; Citrate; Magnesium; Mn2+; Co2+; Zinc; Succinate; Formate; Oxalate; CO2; Coniferol; Cu2+; Cu+; Cyanate; O2; L-Glutamate; Cytidine; Diacetyl; Decanoate (n-C10:0); 2-Dehydro-3-deoxy-D-gluconate; D-Lactate; Dimethyl sulfide; Dimethyl sulfoxide; Deoxyribose; D-Serine; 1-deoxy-D-xylulose; Ethanol; H2; Fe2+; Enterochelin; Fe-enterobactin; D-Fructose; Fumarate; Sn-Glycero-3-phosphocholine; Sn-Glycero-3-phospho-1-inositol; Glycerophosphoserine; Galactitol; D-Gluconate; D-Glucarate; D-Glucuronate; Glycerol 3-phosphate; Glycine betaine; Glycerol 2-phosphate; Glycerol; Guanosine; Guanine; Hydrogen sulfide; 3-hydroxycinnamic acid; Hexanesulfonate; L-Histidine; 4-Hydroxyphenylacetate; 3-(3-hydroxy-phenyl)propionate; Hypoxanthine; Hexanoate (n-C6:0); Taurine; L-Isoleucine; KDO(2)-lipid IV(A); Maltoheptaose; Mannotetraose; Two linked disacharide pentapeptide murein units (uncrosslinked, middle of chain); Two disacharide linked murein units, pentapeptide crosslinked tetrapeptide (A2pm->D-ala) (middle of chain); Three disacharide linked murein units (pentapeptide crosslinked tetrapeptide (A2pm->D-ala) tetrapeptide corsslinked tetrapeptide (A2pm->D-ala)) (middle of chain); Two disacharide linked murein units, tetrapeptide corsslinked tetrapeptide (A2pm->D-ala) (middle of chain); Three disacharide linked murein units (tetrapeptide crosslinked tetrapeptide (A2pm->D-ala) & tetrapeptide corsslinked tetrapeptide (A2pm->D-ala)) (middle of chain); Two linked disacharide pentapeptide and tetrapeptide murein units (uncrosslinked, middle of chain); Two linked disacharide tetrapeptide murein units (uncrosslinked, middle of chain); Two linked disacharide tetrapeptide and tripeptide murein units (uncrosslinked, middle of chain); Two linked disacharide pentapeptide and tripeptide murein units (uncrosslinked, middle of chain); L-Methionine; Molybdate; Undecaprenyl diphosphate; Methanesulfonate; M-Xylene; Nitrite; Nitrate; Uridine; Undecaprenyl diphosphate galactose-rhamnose-mannose-abequose-acetyl; Octanoate (n-C8:0); Propionate (n-C3:0); L-Prolinylglycine; Psicoselysine; Putrescine; P-methyltoluene; Pyridoxine; Pyruvate; Sulfate; L-Valine; Ribitol; Spermidine; Urea; D-Ribose; L-Rhamnose; Salmochelin-S4-Fe-III; Salmochelin-S4; D-Sorbitol; Sulfur; Sucrose; Sulfoacetate.

Boundary reactions, extracellular space, both ways: Thiamin; Toluene; Trehalose; Undecaprenyl phosphate; Xanthine; D-Xylose.

Boundary reactions, cytosol, leaves the system: 2-Octaprenyl-6-hydroxyphenol; 4-Hydroxy-benzyl alcohol; 5'-deoxyribose; Bis-molybdopterin guanine dinucleotide; Heme O; Lipoate (protein bound); Siroheme.